Organism: Punica granatum
Source: MapMan bin assignment (PLAZA 5.0)

NAD-dependent succinic semialdehyde dehydrogenase (1):
PGR031G3164

MapMan bin: Amino acid metabolism > degradation > gamma-aminobutyrate (GABA) > succinate formation
Identifier: 4.2.2.2
Parent bin: Amino acid metabolism > degradation > gamma-aminobutyrate (GABA)
Child terms with annotated genes: Amino acid metabolism > degradation > gamma-aminobutyrate (GABA) > succinate formation > NAD-dependent succinic semialdehyde dehydrogenase (1)
